MapMan bin: RNA processing > mRNA silencing > miRNA pathway > miRNA uridylation and cytidylation > uridylyltransferase (URT1)
Species: Setaria italica
Database: MapMan bin assignment (PLAZA 5.0)
Identifier: 16.9.2.9.2
Parent bin: RNA processing > mRNA silencing > miRNA pathway > miRNA uridylation and cytidylation

Genes assigned to this bin (2):
- Seita.1G108100
- Seita.9G278100
